Pathway: Biosynthesis of various siderophores - Acinetobacter johnsonii
KEGG pathway ajo00975
Organism: Acinetobacter johnsonii (Prokaryotes > Bacteria > other Gammaproteobacteria > Acinetobacter)
Projected from a reference pathway through KEGG orthologs, so not all of it need apply to this organism.
Class: Metabolism > Biosynthesis of other secondary metabolites

## Reactions
Links L-Aspartate 4-semialdehyde and L-2,4-Diaminobutanoate. L-Glutamate + L-Aspartate 4-semialdehyde <=> 2-Oxoglutarate + L-2,4-Diaminobutanoate (R06977, EC 2.6.1.76). Catalysed by diaminobutyrate-2-oxoglutarate transaminase: RZ95_10555.
Links L-2,4-Diaminobutanoate and 1,3-Diaminopropane. L-2,4-Diaminobutanoate <=> 1,3-Diaminopropane + CO2 (R07650, EC 4.1.1.86). Catalysed by L-2,4-diaminobutyrate decarboxylase: RZ95_10550.
Cadaverine + FADH2 + Oxygen <=> N-Hydroxycadaverine + FAD + H2O (R13598, EC 1.14.13.-). Catalysed by putrescine/cadaverine/1,3-diaminopropane N-hydroxylase: RZ95_09635.
